8030 (GEMsforTrophicLevels): Transport reactions (part 10 of 22)
Organism: Salmo salar
3911 reactions and 1234 genes.

reaction | equation | compartment | EC | gene rule | PMID
HMR_3019 | tetracosanoyl-CoA [cytosol] ⇌ tetracosanoyl-CoA [peroxisome] | several | - | abcd1 | -
LGNCCOAtcx: Transport of Lignocericyl Coenzyme A from Cytosol to Peroxisome. | ATP [cytosol] + H2O [cytosol] + tetracosanoyl-CoA [cytosol] → ADP [cytosol] + H+ [cytosol] + Pi [cytosol] + tetracosanoyl-CoA [peroxisome] | several | - | (LOC106609116 or LOC106575983) and abcd1 | 17039367, 11248239, 18854420
HMR_0396 | linoleate [extracellular] → linoleate [cytosol] | several | - | ENSSSAG00000000580 or LOC106606772 or LOC106608508 or ENSSSAG00000004610 or LOC106609495 or ENSSSAG00000005740 or LOC106576427 or slc27a4 or LOC106610011 or ENSSSAG00000037676 or LOC106568426 or ENSSSAG00000042390 or LOC106601642 or ENSSSAG00000048663 or fabp4a or LOC106570598 or LOC106563252 or LOC123743210 or fabp4 or ENSSSAG00000065937 or ENSSSAG00000065942 or ENSSSAG00000069347 or ENSSSAG00000074455 or LOC106582922 or slc27a6 or LOC106571805 or ENSSSAG00000080366 or fabp7 or ENSSSAG00000080692 | 12883891, 12856180, 11023036, 1554704, 18021224, 4553030, 793184, 8725559, 8781017, 12739169
HMR_0399 | ATP [cytosol] + H2O [cytosol] + linoleate [cytosol] → ADP [cytosol] + H+ [cytosol] + linoleate [extracellular] + Pi [cytosol] | several | - | LOC106609880 or LOC106604636 or LOC106602602 or LOC106611642 | 16858612
LINOFATPtc: Uptake of Linoleic Acid | ATP [cytosol] + CoA [cytosol] + linoleate [extracellular] → AMP [cytosol] + linoleoyl-CoA [cytosol] + PPi [cytosol] | several | - | slc27a4 or LOC106568426 | 10518211, 20086080, 12856180
HMR_3013 | ATP [cytosol] + H2O [cytosol] + linoleoyl-CoA [cytosol] → ADP [cytosol] + H+ [cytosol] + linoleoyl-CoA [peroxisome] + Pi [cytosol] | several | - | LOC106572712 or LOC106572708 or ssrd or LOC106565759 or ENSSSAG00000039874 or LOC106572942 or abcd1 or LOC106572978 or LOC106567025 or LOC106567023 or l1cama or LOC106567238 or LOC106572433 or slc6a8 or bcap31 or srpk3 or ENSSSAG00000081305 | 18619829
r1318: Transport Reaction | linoleoyl-CoA [cytosol] ⇌ linoleoyl-CoA [endoplasmic reticulum] | several | 2.3.1.15 | - | 17466261
HMR_0236 | margaric acid [extracellular] → margaric acid [cytosol] | several | - | ENSSSAG00000000580 or LOC106606772 or LOC106608508 or ENSSSAG00000004610 or LOC106609495 or ENSSSAG00000005740 or LOC106576427 or slc27a4 or LOC106610011 or ENSSSAG00000037676 or LOC106568426 or ENSSSAG00000042390 or LOC106601642 or ENSSSAG00000048663 or fabp4a or LOC106570598 or LOC106563252 or LOC123743210 or fabp4 or ENSSSAG00000065937 or ENSSSAG00000065942 or ENSSSAG00000069347 or ENSSSAG00000074455 or LOC106582922 or slc27a6 or LOC106571805 or ENSSSAG00000080366 or fabp7 or ENSSSAG00000080692 | -
HMR_0239: HMR 0239 | ATP [cytosol] + H2O [cytosol] + margaric acid [cytosol] → ADP [cytosol] + H+ [cytosol] + margaric acid [extracellular] + Pi [cytosol] | several | - | LOC106609880 or LOC106604636 or LOC106602602 or LOC106611642 | -
HMR_0304: HMR 0304 | mead acid [extracellular] → mead acid [cytosol] | several | - | ENSSSAG00000000580 or LOC106606772 or LOC106608508 or ENSSSAG00000004610 or LOC106609495 or ENSSSAG00000005740 or LOC106576427 or slc27a4 or LOC106610011 or ENSSSAG00000037676 or LOC106568426 or ENSSSAG00000042390 or LOC106601642 or ENSSSAG00000048663 or fabp4a or LOC106570598 or LOC106563252 or LOC123743210 or fabp4 or ENSSSAG00000065937 or ENSSSAG00000065942 or ENSSSAG00000069347 or ENSSSAG00000074455 or LOC106582922 or slc27a6 or LOC106571805 or ENSSSAG00000080366 or fabp7 or ENSSSAG00000080692 | -
HMR_0307: HMR 0307 | ATP [cytosol] + H2O [cytosol] + mead acid [cytosol] → ADP [cytosol] + H+ [cytosol] + mead acid [extracellular] + Pi [cytosol] | several | - | LOC106609880 or LOC106604636 or LOC106602602 or LOC106611642 | -
HMR_0195 | myristic acid [extracellular] → myristic acid [cytosol] | several | - | ENSSSAG00000000580 or LOC106606772 or LOC106608508 or ENSSSAG00000004610 or LOC106609495 or ENSSSAG00000005740 or LOC106576427 or slc27a4 or LOC106610011 or ENSSSAG00000037676 or LOC106568426 or ENSSSAG00000042390 or LOC106601642 or ENSSSAG00000048663 or fabp4a or LOC106570598 or LOC106563252 or LOC123743210 or fabp4 or ENSSSAG00000065937 or ENSSSAG00000065942 or ENSSSAG00000069347 or ENSSSAG00000074455 or LOC106582922 or slc27a6 or LOC106571805 or ENSSSAG00000080366 or fabp7 or ENSSSAG00000080692 | 12856180, 12883891, 11023036, 1554704, 18021224, 4553030, 793184, 8725559, 8781017, 12739169
HMR_0198 | ATP [cytosol] + H2O [cytosol] + myristic acid [cytosol] → ADP [cytosol] + H+ [cytosol] + myristic acid [extracellular] + Pi [cytosol] | several | - | LOC106609880 or LOC106604636 or LOC106602602 or LOC106611642 | 16858612
TTDCAFATPc: Uptake of Hexadecanoate | ATP [cytosol] + CoA [cytosol] + myristic acid [extracellular] → AMP [cytosol] + myristoyl-CoA [cytosol] + PPi [cytosol] | several | - | - | 10518211, 20086080, 12856180
HMR_0017: HMR 0017 | SMCFA-blood-pool → 0.125 butyrate + 0.125 decanoic acid + 0.125 heptylic acid + 0.125 hexanoic acid + 0.125 nonanoic acid + 0.125 octanoic acid + 0.125 undecylic acid + 0.125 valeric acid | extracellular | - | - | -
HMR_0179 | decanoic acid [extracellular] ⇌ decanoic acid [cytosol] | several | - | ENSSSAG00000000580 or LOC106606772 or LOC106608508 or ENSSSAG00000004610 or LOC106609495 or ENSSSAG00000005740 or LOC106576427 or slc27a4 or LOC106610011 or ENSSSAG00000037676 or LOC106568426 or ENSSSAG00000042390 or LOC106601642 or ENSSSAG00000048663 or fabp4a or LOC106570598 or LOC106563252 or LOC123743210 or fabp4 or ENSSSAG00000065937 or ENSSSAG00000065942 or ENSSSAG00000069347 or ENSSSAG00000074455 or LOC106582922 or slc27a6 or LOC106571805 or ENSSSAG00000080366 or fabp7 or ENSSSAG00000080692 | 12856180, 12883891, 11023036, 1554704, 18021224, 4553030, 793184, 8725559, 8781017, 12739169
r1527: ATP-Binding Cassette (ABC) Tcdb:3.A.1.211.1 | ATP [cytosol] + decanoic acid [cytosol] + H2O [cytosol] → ADP [cytosol] + decanoic acid [extracellular] + H+ [cytosol] + Pi [cytosol] | several | 1.3.1.27 | LOC106609880 or LOC106604636 or LOC106602602 or LOC106611642 | 16858612
HMR_0170: HMR 0170 | heptylic acid [extracellular] ⇌ heptylic acid [cytosol] | several | - | ENSSSAG00000000580 or LOC106606772 or LOC106608508 or ENSSSAG00000004610 or LOC106609495 or ENSSSAG00000005740 or LOC106576427 or slc27a4 or LOC106610011 or ENSSSAG00000037676 or LOC106568426 or ENSSSAG00000042390 or LOC106601642 or ENSSSAG00000048663 or fabp4a or LOC106570598 or LOC106563252 or LOC123743210 or fabp4 or ENSSSAG00000065937 or ENSSSAG00000065942 or ENSSSAG00000069347 or ENSSSAG00000074455 or LOC106582922 or slc27a6 or LOC106571805 or ENSSSAG00000080366 or fabp7 or ENSSSAG00000080692 | -
HMR_0167: HMR 0167 | hexanoic acid [extracellular] ⇌ hexanoic acid [cytosol] | several | - | ENSSSAG00000000580 or LOC106606772 or LOC106608508 or ENSSSAG00000004610 or LOC106609495 or ENSSSAG00000005740 or LOC106576427 or slc27a4 or LOC106610011 or ENSSSAG00000037676 or LOC106568426 or ENSSSAG00000042390 or LOC106601642 or ENSSSAG00000048663 or fabp4a or LOC106570598 or LOC106563252 or LOC123743210 or fabp4 or ENSSSAG00000065937 or ENSSSAG00000065942 or ENSSSAG00000069347 or ENSSSAG00000074455 or LOC106582922 or slc27a6 or LOC106571805 or ENSSSAG00000080366 or fabp7 or ENSSSAG00000080692 | -
HMR_0176: HMR 0176 | nonanoic acid [extracellular] ⇌ nonanoic acid [cytosol] | several | - | ENSSSAG00000000580 or LOC106606772 or LOC106608508 or ENSSSAG00000004610 or LOC106609495 or ENSSSAG00000005740 or LOC106576427 or slc27a4 or LOC106610011 or ENSSSAG00000037676 or LOC106568426 or ENSSSAG00000042390 or LOC106601642 or ENSSSAG00000048663 or fabp4a or LOC106570598 or LOC106563252 or LOC123743210 or fabp4 or ENSSSAG00000065937 or ENSSSAG00000065942 or ENSSSAG00000069347 or ENSSSAG00000074455 or LOC106582922 or slc27a6 or LOC106571805 or ENSSSAG00000080366 or fabp7 or ENSSSAG00000080692 | -
HMR_0173 | octanoic acid [extracellular] ⇌ octanoic acid [cytosol] | several | - | ENSSSAG00000000580 or LOC106606772 or LOC106608508 or ENSSSAG00000004610 or LOC106609495 or ENSSSAG00000005740 or LOC106576427 or slc27a4 or LOC106610011 or ENSSSAG00000037676 or LOC106568426 or ENSSSAG00000042390 or LOC106601642 or ENSSSAG00000048663 or fabp4a or LOC106570598 or LOC106563252 or LOC123743210 or fabp4 or ENSSSAG00000065937 or ENSSSAG00000065942 or ENSSSAG00000069347 or ENSSSAG00000074455 or LOC106582922 or slc27a6 or LOC106571805 or ENSSSAG00000080366 or fabp7 or ENSSSAG00000080692 | -
HMR_0183: HMR 0183 | undecylic acid [extracellular] ⇌ undecylic acid [cytosol] | several | - | ENSSSAG00000000580 or LOC106606772 or LOC106608508 or ENSSSAG00000004610 or LOC106609495 or ENSSSAG00000005740 or LOC106576427 or slc27a4 or LOC106610011 or ENSSSAG00000037676 or LOC106568426 or ENSSSAG00000042390 or LOC106601642 or ENSSSAG00000048663 or fabp4a or LOC106570598 or LOC106563252 or LOC123743210 or fabp4 or ENSSSAG00000065937 or ENSSSAG00000065942 or ENSSSAG00000069347 or ENSSSAG00000074455 or LOC106582922 or slc27a6 or LOC106571805 or ENSSSAG00000080366 or fabp7 or ENSSSAG00000080692 | -
HMR_0164: HMR 0164 | valeric acid [extracellular] ⇌ valeric acid [cytosol] | several | - | ENSSSAG00000000580 or LOC106606772 or LOC106608508 or ENSSSAG00000004610 or LOC106609495 or ENSSSAG00000005740 or LOC106576427 or slc27a4 or LOC106610011 or ENSSSAG00000037676 or LOC106568426 or ENSSSAG00000042390 or LOC106601642 or ENSSSAG00000048663 or fabp4a or LOC106570598 or LOC106563252 or LOC123743210 or fabp4 or ENSSSAG00000065937 or ENSSSAG00000065942 or ENSSSAG00000069347 or ENSSSAG00000074455 or LOC106582922 or slc27a6 or LOC106571805 or ENSSSAG00000080366 or fabp7 or ENSSSAG00000080692 | -
HMR_0440 | phytanic acid [extracellular] → phytanic acid [cytosol] | several | - | - | -
HMR_3478: HMR 3478 | phytanic acid [cytosol] → phytanic acid [peroxisome] | several | - | - | -
HMR_0470 | ATP [cytosol] + bile-PC pool [cytosol] + H2O [cytosol] → ADP [cytosol] + bile-PC pool [extracellular] + H+ [cytosol] + Pi [cytosol] | several | - | LOC106576009 or ENSSSAG00000060301 | 12663868, 16622704, 17404808
HMR_0770: HMR 0770 | glucosylceramide pool [cytosol] ⇌ glucosylceramide pool [extracellular] | several | - | ENSSSAG00000002620 or LOC106568188 | -
GLUSIDEtg: Endocytosis of Glucosylceramide | ATP [Golgi apparatus] + glucosylceramide pool [extracellular] + H2O [Golgi apparatus] → ADP [Golgi apparatus] + glucosylceramide pool [Golgi apparatus] + H+ [Golgi apparatus] + Pi [Golgi apparatus] | several | - | - | -
HMR_8146 | glucosylceramide pool [cytosol] ⇌ glucosylceramide pool [Golgi apparatus] | several | - | LOC106585037 or ENSSSAG00000075092 or LOC106563031 or LOC106567816 | -
GLUSIDEte: Vesicle Transport of Glucosylceramide from Golgi to Extracellular | glucosylceramide pool [Golgi apparatus] → glucosylceramide pool [extracellular] | several | - | - | -
GLUSIDEtl: Endocytosis of Glucosylceramide | ATP [lysosome] + glucosylceramide pool [extracellular] + H2O [lysosome] → ADP [lysosome] + glucosylceramide pool [lysosome] + H+ [lysosome] + Pi [lysosome] | several | - | - | -
HMR_0769: HMR 0769 | glucosylceramide pool [cytosol] ⇌ glucosylceramide pool [lysosome] | several | - | - | -
HMR_0782 | sphingosine-1-phosphate [cytosol] ⇌ sphingosine-1-phosphate [extracellular] | several | - | - | -
HMR_1082 | leukotriene C4 [cytosol] → leukotriene C4 [extracellular] | several | - | ENSSSAG00000009568 | 2753893, 10064732
HMR_1086 | leukotriene E4 [cytosol] ⇌ leukotriene E4 [extracellular] | several | - | slc22a15 or oatx or ENSSSAG00000058083 or slc22a4 or si:dkey-119m7.4 or LOC106603831 or LOC106571318 or ENSSSAG00000071300 or ENSSSAG00000078305 | 12883891, 12856180, 11023036, 1554704, 18021224, 4553030, 793184, 8725559, 8781017, 12739169
HMR_3858 | D-lactate [extracellular] + H+ [extracellular] → D-lactate [cytosol] + H+ [cytosol] | several | - | ENSSSAG00000001116 or LOC106610356 or ENSSSAG00000001630 or ENSSSAG00000002079 or ENSSSAG00000002475 or slc16a3b or ENSSSAG00000003691 or ENSSSAG00000003875 or LOC106589594 or ENSSSAG00000042171 or ENSSSAG00000043807 or ENSSSAG00000043952 or ENSSSAG00000044081 or ENSSSAG00000045937 or LOC106582732 or ENSSSAG00000064935 or ENSSSAG00000068194 or slc16a4 or LOC106566043 | -
HMR_8513 | D-lactate [cytosol] + H+ [cytosol] ⇌ D-lactate [mitochondria] + H+ [mitochondria] | several | - | ENSSSAG00000044081 or LOC106582732 or LOC106566043 | -
HMR_3959 | O2- [cytosol] ⇌ O2- [extracellular] | several | - | - | -
HMR_3964 | ATP + H2O → ADP + H+ + Pi | cytosol | - | - | -
HMR_4062 | pyridoxal [cytosol] ⇌ pyridoxal [extracellular] | several | - | - | 14977409, 4469603
HMR_4063 | pyridoxal-phosphate [cytosol] ⇌ pyridoxal-phosphate [extracellular] | several | - | - | 14977409
HMR_4249 | xanthurenate [cytosol] ⇌ xanthurenate [extracellular] | several | - | - | 18124509, 6027578
HMR_4432 | methylimidazoleacetic acid [cytosol] ⇌ methylimidazoleacetic acid [extracellular] | several | - | - | -
HMR_4847 | adenine [cytosol] ⇌ adenine [extracellular] | several | - | LOC106608683 or ENSSSAG00000062742 or LOC106602982 or LOC106577545 | 12838422, 168203, 3728675, 8438778, 12006583, 14747464, 16595656, 17187757, 17279066, 6778226, 7479738, 7419607, 1260500
HMR_4873 | NH3 [cytosol] ⇌ NH3 [extracellular] | several | - | rhag | 3888072
HMR_4882 | uracil [cytosol] ⇌ uracil [extracellular] | several | - | LOC106608683 or ENSSSAG00000062742 or LOC106602982 or LOC106577545 | 12838422, 168203, 3728675, 8438778, 12006583, 14747464, 16595656, 17187757, 17279066, 6778226, 7479738, 7419607, 1260500
HMR_4885 | H2O [cytosol] ⇌ H2O [extracellular] | several | - | LOC106600435 or LOC106599701 or ENSSSAG00000001214 or ENSSSAG00000003590 or ENSSSAG00000004016 or aqp10b or LOC106609622 or LOC106580153 or aqp8 or LOC123723770 or aqp7 or LOC106573814 or ENSSSAG00000042214 or ENSSSAG00000044250 or aqp3b or LOC106601837 or aqp8a.1 or ENSSSAG00000052917 or ENSSSAG00000052934 or ENSSSAG00000054005 or ENSSSAG00000056423 or ENSSSAG00000056482 or LOC106595008 or LOC106569327 or ENSSSAG00000062860 or ENSSSAG00000063656 or ENSSSAG00000071308 or ENSSSAG00000074830 or ENSSSAG00000079222 or LOC106569173 or LOC106587344 | 3888072, 4684694
HMR_4896 | O2 [cytosol] ⇌ O2 [extracellular] | several | - | - | -
HMR_4910 | 3 Na+ [extracellular] + Pi [extracellular] → 3 Na+ [cytosol] + Pi [cytosol] | several | - | ENSSSAG00000001134 or slc34a1a or LOC106570030 or slc34a1b or LOC106560239 or LOC106605618 or slc17a5 or LOC106567909 or LOC106588475 or LOC106584216 | 12750889, 12759754, 12806205, 12811560
HMR_4911 | 3 Na+ [extracellular] + 2 Pi [extracellular] → 3 Na+ [cytosol] + 2 Pi [cytosol] | several | - | LOC106564912 or LOC106563198 or ENSSSAG00000053442 or slc20a1a or LOC106570910 | -
HMR_4912 | 2 Na+ [extracellular] + Pi [extracellular] → 2 Na+ [cytosol] + Pi [cytosol] | several | - | LOC106564912 or LOC106563198 or ENSSSAG00000053442 or slc20a1a or LOC106570910 | -
HMR_4919 | CO2 [cytosol] ⇌ CO2 [extracellular] | several | - | - | 3888072, 911815
HMR_4938 | 3 Na+ [extracellular] + succinate [extracellular] → 3 Na+ [cytosol] + succinate [cytosol] | several | - | LOC106572485 or slc13a3 | 12739168, 12915942
HMR_4939 | 2 Na+ [extracellular] + succinate [extracellular] → 2 Na+ [cytosol] + succinate [cytosol] | several | - | LOC106602849 or LOC106612854 or ENSSSAG00000064119 | -
HMR_4947 | UTP [cytosol] ⇌ UTP [extracellular] | several | - | - | 179827, 9305892
HMR_4948 | acetaldehyde [cytosol] ⇌ acetaldehyde [extracellular] | several | - | - | -
HMR_4949 | urea [cytosol] ⇌ urea [extracellular] | several | - | LOC106569451 or aqp10b or LOC106573814 or ENSSSAG00000042214 or ENSSSAG00000052917 or ENSSSAG00000052934 or ENSSSAG00000054005 or slc14a2 | 10505683, 10747366, 11546670, 12571750, 12856182, 8514890, 9124577
HMR_8861 | H2O [cytosol] + urea [cytosol] ⇌ H2O [extracellular] + urea [extracellular] | several | - | LOC106569451 or slc14a2 | -
HMR_4969 | nicotinamide [cytosol] ⇌ nicotinamide [extracellular] | several | - | - | 17928533
HMR_4980 | thymine [cytosol] ⇌ thymine [extracellular] | several | - | LOC106608683 or ENSSSAG00000062742 or LOC106602982 or LOC106577545 | 12838422, 168203, 3728675, 8438778, 12006583, 14747464, 16595656, 17187757, 17279066, 6778226, 7479738, 7419607, 1260500
HMR_4985 | guanine [cytosol] ⇌ guanine [extracellular] | several | - | LOC106608683 or ENSSSAG00000062742 or LOC106602982 or LOC106577545 | 12838422, 168203, 3728675, 8438778, 12006583, 14747464, 16595656, 17187757, 17279066, 6778226, 7479738, 7419607, 1260500
HMR_4990 | H2S [cytosol] ⇌ H2S [extracellular] | several | - | - | -
HMR_4993 | pyridoxine [cytosol] ⇌ pyridoxine [extracellular] | several | - | - | 14977409
HMR_4994 | spermidine [cytosol] ⇌ spermidine [extracellular] | several | - | oatx or ENSSSAG00000058083 or slc22a4 or si:dkey-119m7.4 or LOC106603831 or LOC106571318 or ENSSSAG00000078305 | 1526979
HMR_4996 | glucosamine [extracellular] → glucosamine [cytosol] | several | - | ENSSSAG00000003780 or LOC106594064 or LOC106566818 or LOC106575464 or LOC106565867 or LOC106572233 or LOC106583009 or LOC100136445 | 12750891
HMR_4999 | histamine [cytosol] ⇌ histamine [extracellular] | several | - | oatx or s22a2 or ENSSSAG00000049832 or ENSSSAG00000058083 or slc22a4 or si:dkey-119m7.4 or slc22a2 or LOC106603831 or LOC106571318 or ENSSSAG00000078305 | 12883891
SAMHISTAe: S-Adenosyl-L-Methionine:Histamine N-Tele-Methyltransferase, Extracellular | histamine + SAM → H+ + SAH + N-methylhistamine | extracellular | - | hnmt or ENSSSAG00000071043 | 12358773
MHISTAte: Facilitated Diffusion Through Uniport Oct1 into Extracellular Space | N-methylhistamine [cytosol] ⇌ N-methylhistamine [extracellular] | several | 3.6.3.44 | oatx or ENSSSAG00000058083 or slc22a4 or si:dkey-119m7.4 or LOC106603831 or LOC106571318 or ENSSSAG00000078305 | 12883891, 16648665
HMR_5000 | ethanol [cytosol] ⇌ ethanol [extracellular] | several | - | - | -
HMR_5002 | ribitol [cytosol] ⇌ ribitol [extracellular] | several | - | - | 15234337
HMR_5005 | bilirubin [extracellular] + Na+ [extracellular] → bilirubin [cytosol] + Na+ [cytosol] | several | - | cp | 11023036, 1554704, 18021224, 4553030, 8725559
HMR_4765 | bilirubin [cytosol] ⇌ bilirubin [endoplasmic reticulum] | several | - | - | 12883891, 12856180, 11023036, 1554704, 18021224, 4553030, 793184, 8725559, 8781017, 12739169
HMR_5004 | bilirubin [cytosol] + Na+ [cytosol] ⇌ bilirubin [endoplasmic reticulum] + Na+ [endoplasmic reticulum] | several | - | cp | 11023036, 1554704, 18021224, 4553030, 8725559
HMR_5009 | NO [cytosol] ⇌ NO [extracellular] | several | - | - | -
HMR_5010 | pyridoxamine [cytosol] ⇌ pyridoxamine [extracellular] | several | - | - | 14977409
HMR_5011 | methylglyoxal [cytosol] ⇌ methylglyoxal [extracellular] | several | - | - | -
HMR_5020 | D-3-amino-isobutanoate [cytosol] → D-3-amino-isobutanoate [extracellular] | several | - | - | -
HMR_5023 | NH4+ [cytosol] ⇌ NH4+ [extracellular] | several | - | rhag | -
HMR_5198 | albumin [cytosol] ⇌ albumin [extracellular] | several | - | - | 15843442, 2396980, 3578517, 9160046
HMR_5197 | albumin [extracellular] → albumin [lysosome] | several | - | - | 15843442, 2396980, 3578517, 9160046
HMR_5200 | antichymotrypsin [cytosol] ⇌ antichymotrypsin [extracellular] | several | - | - | -
HMR_5199 | antichymotrypsin [extracellular] → antichymotrypsin [lysosome] | several | - | - | -
HMR_5202 | antitrypsin [cytosol] ⇌ antitrypsin [extracellular] | several | - | - | 12023832, 15843442, 2396980, 3578517, 7544533, 9160046
HMR_5201 | antitrypsin [extracellular] → antitrypsin [lysosome] | several | - | - | 12023832, 15843442, 2396980, 3578517, 7544533, 9160046
HMR_5206 | apoA1 [cytosol] ⇌ apoA1 [extracellular] | several | - | - | 15976321, 16680030
HMR_5204 | apoA1 [extracellular] → apoA1 [lysosome] | several | - | - | 12006608
HMR_5213 | fibrinogen [cytosol] ⇌ fibrinogen [extracellular] | several | - | - | 10766195, 11460506, 18676163, 2695254
HMR_5212 | fibrinogen [extracellular] → fibrinogen [lysosome] | several | - | - | 10766195, 11460506, 18676163, 2695254
HMR_5215 | haptoglobin [cytosol] ⇌ haptoglobin [extracellular] | several | - | - | -
HMR_5214 | haptoglobin [extracellular] → haptoglobin [lysosome] | several | - | - | -
HMR_5216 | plasminogen [cytosol] ⇌ plasminogen [extracellular] | several | - | - | -
HMR_5217 | plasminogen [extracellular] → plasminogen [lysosome] | several | - | - | -
HMR_5219 | prothrombin [cytosol] ⇌ prothrombin [extracellular] | several | - | - | -
HMR_5218 | prothrombin [extracellular] → prothrombin [lysosome] | several | - | - | -
HMR_5221 | [apotransferin] [cytosol] ⇌ [apotransferin] [extracellular] | several | - | - | -
HMR_5220 | [apotransferin] [extracellular] → [apotransferin] [lysosome] | several | - | - | -
HMR_5231 | LPL [cytosol] ⇌ LPL [extracellular] | several | - | - | -
HMR_5232 | HDL remnant [extracellular] → HDL remnant [lysosome] | several | - | - | -
HMR_5236 | HDL [endoplasmic reticulum] → HDL [extracellular] | several | - | - | -
HMR_5237 | LDL remnant [extracellular] → LDL remnant [lysosome] | several | - | - | -
HMR_5240 | LDL [endoplasmic reticulum] → LDL [extracellular] | several | - | - | -
HMR_5295 | ATP [cytosol] + H2O [cytosol] + K+ [extracellular] + Na+ [cytosol] → ADP [cytosol] + H+ [cytosol] + K+ [cytosol] + Na+ [extracellular] + Pi [cytosol] | several | 3.6.3.9 | ((LOC106604437 or atp1b4) and (ENSSSAG00000002697 or ENSSSAG00000003354 or ENSSSAG00000007457 or ENSSSAG00000041014 or LOC106575572)) or ((ENSSSAG00000009853 or ENSSSAG00000010198 or ENSSSAG00000045571 or ENSSSAG00000049194) and (atp2a1 or LOC123742426 or atp2a1l or ENSSSAG00000043774 or LOC106566233 or ENSSSAG00000054749 or atp2b2 or LOC106588414 or LOC106583902 or LOC106569974 or LOC106609905)) or ((atp2a1 or LOC123742426 or atp2a1l or ENSSSAG00000043774 or LOC106566233 or ENSSSAG00000054749 or atp2b2 or LOC106588414 or LOC106583902 or LOC106569974 or LOC106609905) and (LOC106612413 or ENSSSAG00000061247 or ENSSSAG00000063662 or atp1b3b)) or ((ENSSSAG00000002697 or ENSSSAG00000003354 or ENSSSAG00000007457 or ENSSSAG00000041014 or LOC106575572) and (ENSSSAG00000006582 or LOC100136391 or LOC106575754 or LOC106560620)) or ((ENSSSAG00000002697 or ENSSSAG00000003354 or ENSSSAG00000007457 or ENSSSAG00000041014 or LOC106575572) and (ENSSSAG00000009853 or ENSSSAG00000010198 or ENSSSAG00000045571 or ENSSSAG00000049194)) or ((ENSSSAG00000002697 or ENSSSAG00000003354 or ENSSSAG00000007457 or ENSSSAG00000041014 or LOC106575572) and (LOC106612413 or ENSSSAG00000061247 or ENSSSAG00000063662 or atp1b3b)) or ((LOC106604437 or atp1b4) and (atp1a2a or ENSSSAG00000081598)) or ((atp1a2a or ENSSSAG00000081598) and (ENSSSAG00000006582 or LOC100136391 or LOC106575754 or LOC106560620)) or ((atp1a2a or ENSSSAG00000081598) and (ENSSSAG00000009853 or ENSSSAG00000010198 or ENSSSAG00000045571 or ENSSSAG00000049194)) or ((atp1a2a or ENSSSAG00000081598) and (LOC106612413 or ENSSSAG00000061247 or ENSSSAG00000063662 or atp1b3b)) or ((LOC106604437 or atp1b4) and (atp2a1 or LOC123742426 or atp2a1l or ENSSSAG00000043774 or LOC106566233 or ENSSSAG00000054749 or atp2b2 or LOC106588414 or LOC106583902 or LOC106569974 or LOC106609905)) or ((atp2a1 or LOC123742426 or atp2a1l or ENSSSAG00000043774 or LOC106566233 or ENSSSAG00000054749 or atp2b2 or LOC106588414 or LOC106583902 or LOC106569974 or LOC106609905) and (ENSSSAG00000006582 or LOC100136391 or LOC106575754 or LOC106560620)) or LOC106604437 or LOC106612413 or ENSSSAG00000006582 or LOC100136391 or ENSSSAG00000009853 or ENSSSAG00000010198 or LOC106575754 or ENSSSAG00000045571 or ENSSSAG00000049194 or LOC106560620 or ENSSSAG00000061247 or ENSSSAG00000063662 or atp1b3b or atp1b4 | 2835623, 6258180
HMR_5296 | methanol [cytosol] ⇌ methanol [extracellular] | several | - | - | -
HMR_5303 | ATP [cytosol] ⇌ ATP [extracellular] | several | - | - | 10913128, 11147574, 11557556, 12269403, 14613890, 15210701, 15958381, 17124168, 179827, 18697206, 3031070, 3244197, 9305892
HMR_5413 | H+ [extracellular] + Pi [extracellular] → H+ [cytosol] + Pi [cytosol] | several | - | LOC106564912 or LOC106563198 or ENSSSAG00000053442 or slc20a1a or LOC106570910 | -
HMR_5429 | ATP [cytosol] + H2O [cytosol] + 2 K+ [extracellular] + 3 Na+ [cytosol] → ADP [cytosol] + H+ [cytosol] + 2 K+ [cytosol] + 3 Na+ [extracellular] + Pi [cytosol] | several | - | ((LOC106604437 or atp1b4) and (ENSSSAG00000002697 or ENSSSAG00000003354 or ENSSSAG00000007457 or ENSSSAG00000041014 or LOC106575572)) or ((ENSSSAG00000009853 or ENSSSAG00000010198 or ENSSSAG00000045571 or ENSSSAG00000049194) and (atp2a1 or LOC123742426 or atp2a1l or ENSSSAG00000043774 or LOC106566233 or ENSSSAG00000054749 or atp2b2 or LOC106588414 or LOC106583902 or LOC106569974 or LOC106609905)) or ((atp2a1 or LOC123742426 or atp2a1l or ENSSSAG00000043774 or LOC106566233 or ENSSSAG00000054749 or atp2b2 or LOC106588414 or LOC106583902 or LOC106569974 or LOC106609905) and (LOC106612413 or ENSSSAG00000061247 or ENSSSAG00000063662 or atp1b3b)) or ((ENSSSAG00000002697 or ENSSSAG00000003354 or ENSSSAG00000007457 or ENSSSAG00000041014 or LOC106575572) and (ENSSSAG00000006582 or LOC100136391 or LOC106575754 or LOC106560620)) or ((ENSSSAG00000002697 or ENSSSAG00000003354 or ENSSSAG00000007457 or ENSSSAG00000041014 or LOC106575572) and (ENSSSAG00000009853 or ENSSSAG00000010198 or ENSSSAG00000045571 or ENSSSAG00000049194)) or ((ENSSSAG00000002697 or ENSSSAG00000003354 or ENSSSAG00000007457 or ENSSSAG00000041014 or LOC106575572) and (LOC106612413 or ENSSSAG00000061247 or ENSSSAG00000063662 or atp1b3b)) or ((LOC106604437 or atp1b4) and (atp1a2a or ENSSSAG00000081598)) or ((atp1a2a or ENSSSAG00000081598) and (ENSSSAG00000006582 or LOC100136391 or LOC106575754 or LOC106560620)) or ((atp1a2a or ENSSSAG00000081598) and (ENSSSAG00000009853 or ENSSSAG00000010198 or ENSSSAG00000045571 or ENSSSAG00000049194)) or ((atp1a2a or ENSSSAG00000081598) and (LOC106612413 or ENSSSAG00000061247 or ENSSSAG00000063662 or atp1b3b)) or ((LOC106604437 or atp1b4) and (atp2a1 or LOC123742426 or atp2a1l or ENSSSAG00000043774 or LOC106566233 or ENSSSAG00000054749 or atp2b2 or LOC106588414 or LOC106583902 or LOC106569974 or LOC106609905)) or ((atp2a1 or LOC123742426 or atp2a1l or ENSSSAG00000043774 or LOC106566233 or ENSSSAG00000054749 or atp2b2 or LOC106588414 or LOC106583902 or LOC106569974 or LOC106609905) and (ENSSSAG00000006582 or LOC100136391 or LOC106575754 or LOC106560620)) or LOC106604437 or LOC106612413 or ENSSSAG00000006582 or LOC100136391 or ENSSSAG00000009853 or ENSSSAG00000010198 or LOC106575754 or ENSSSAG00000045571 or ENSSSAG00000049194 or LOC106560620 or ENSSSAG00000061247 or ENSSSAG00000063662 or atp1b3b or atp1b4 | -
HMR_5430 | H+ [cytosol] + Na+ [extracellular] → H+ [extracellular] + Na+ [cytosol] | several | - | slc9a1b or ENSSSAG00000041222 or LOC106605147 or LOC106583044 or LOC106569766 or LOC106560965 or slc9a2 or LOC106582892 or LOC106588241 | -
HMR_5433 | K+ [cytosol] → K+ [extracellular] | several | - | ((ENSSSAG00000008459 or ENSSSAG00000039842) and ENSSSAG00000051559) or ((ENSSSAG00000074969 or ENSSSAG00000079273) and (ENSSSAG00000063140 or LOC106584588)) or ((ENSSSAG00000074969 or ENSSSAG00000079273) and (ENSSSAG00000008459 or ENSSSAG00000039842)) or ((ENSSSAG00000063140 or LOC106584588) and ENSSSAG00000051559) | -
HMR_5435 | 2 Na+ [extracellular] + taurolithocholate [extracellular] → 2 Na+ [cytosol] + taurolithocholate [cytosol] | several | - | LOC106608191 or LOC106588052 or ENSSSAG00000056657 or ENSSSAG00000068578 or slc10a2 | 11076396, 11819755, 17404808, 6384004
C02592tx: Transprot of Taurolithocholate, Peroxisomal | taurolithocholate [cytosol] ⇌ taurolithocholate [peroxisome] | several | - | - | -
HMR_5436 | glycolithocholate [extracellular] + 2 Na+ [extracellular] → glycolithocholate [cytosol] + 2 Na+ [cytosol] | several | - | LOC106608191 or LOC106588052 or ENSSSAG00000056657 or ENSSSAG00000068578 or slc10a2 | 11076396, 11819755, 17404808, 6384004
HMR_5437 | 2 Na+ [extracellular] + tauroursodeoxycholate [extracellular] → 2 Na+ [cytosol] + tauroursodeoxycholate [cytosol] | several | - | LOC106608191 or LOC106588052 or ENSSSAG00000056657 or ENSSSAG00000068578 or slc10a2 | 11076396, 11819755, 17404808, 6384004
HMR_5438 | glycoursodeoxycholate [extracellular] + 2 Na+ [extracellular] → glycoursodeoxycholate [cytosol] + 2 Na+ [cytosol] | several | - | LOC106608191 or LOC106588052 or ENSSSAG00000056657 or ENSSSAG00000068578 or slc10a2 | 11076396, 11819755, 17404808, 6384004
HMR_5440 | bilirubin [extracellular] → bilirubin [cytosol] | several | - | - | 12883891, 12856180, 11023036, 1554704, 18021224, 4553030, 793184, 8725559, 8781017, 12739169
HMR_5443 | ATP [cytosol] + glutathionyl-leukotriene C4 [cytosol] + H2O [cytosol] → ADP [cytosol] + glutathionyl-leukotriene C4 [extracellular] + H+ [cytosol] + Pi [cytosol] | several | - | LOC106612343 or LOC106580650 | -
HMR_5444 | ATP [cytosol] + H2O [cytosol] + S-glutathionyl-2-4-dinitrobenzene [cytosol] → ADP [cytosol] + H+ [cytosol] + Pi [cytosol] + S-glutathionyl-2-4-dinitrobenzene [extracellular] | several | - | LOC106612343 or LOC106580650 | -
HMR_5445 | ATP [cytosol] + H2O [cytosol] + S-glutathionyl-ethacrynic acid [cytosol] → ADP [cytosol] + H+ [cytosol] + Pi [cytosol] + S-glutathionyl-ethacrynic acid [extracellular] | several | - | LOC106612343 or LOC106580650 | -
HMR_5993 | citrate [extracellular] + H+ [extracellular] → citrate [cytosol] + H+ [cytosol] | several | - | - | -
HMR_5994 | citrate [extracellular] + Na+ [extracellular] → citrate [cytosol] + Na+ [cytosol] | several | - | LOC106567901 or LOC106602849 or LOC106581085 or slc13a5b or LOC106603573 or LOC106612854 or ENSSSAG00000064119 | -
HMR_5995 | citrate [extracellular] + 2 Na+ [extracellular] → citrate [cytosol] + 2 Na+ [cytosol] | several | - | LOC106602849 or LOC106612854 or ENSSSAG00000064119 | -
HMR_5996 | citrate [extracellular] + 3 Na+ [extracellular] → citrate [cytosol] + 3 Na+ [cytosol] | several | - | LOC106572485 or slc13a3 or LOC106587143 or LOC106562049 | 12739168, 12915942
HMR_5997 | citrate [extracellular] + 4 Na+ [extracellular] → citrate [cytosol] + 4 Na+ [cytosol] | several | - | LOC106567901 or LOC106581085 or slc13a5b or LOC106603573 | 12915942
HMR_6057 | Na+ [extracellular] + Pi [extracellular] → Na+ [cytosol] + Pi [cytosol] | several | - | LOC106570030 or LOC106605618 or slc17a5 or LOC106567909 or LOC106588475 | 12811560
HMR_6247 | prostaglandin F2alpha [extracellular] → prostaglandin F2alpha [cytosol] | several | - | LOC106568811 or oatx or s22a2 or ENSSSAG00000049832 or LOC106574123 or LOC106560616 or ENSSSAG00000058083 or slc22a4 or si:dkey-119m7.4 or slc22a2 or LOC106603831 or LOC106571318 or ENSSSAG00000078305 | 12883891, 12856180, 11023036, 1554704, 18021224, 4553030, 793184, 8725559, 8781017, 12739169
HMR_6250 | bilirubin-bisglucuronoside [cytosol] ⇌ bilirubin-bisglucuronoside [extracellular] | several | - | slc22a15 or oatx or ENSSSAG00000058083 or slc22a4 or si:dkey-119m7.4 or LOC106603831 or LOC106571318 or ENSSSAG00000071300 or ENSSSAG00000078305 | 12883891, 12856180, 11023036, 1554704, 18021224, 4553030, 793184, 8725559, 8781017, 12739169
HMR_6253 | thromboxane B2 [cytosol] ⇌ thromboxane B2 [extracellular] | several | - | slc22a15 or oatx or ENSSSAG00000058083 or slc22a4 or si:dkey-119m7.4 or LOC106603831 or LOC106571318 or ENSSSAG00000071300 or ENSSSAG00000078305 | 12883891, 12856180, 11023036, 1554704, 18021224, 4553030, 793184, 8725559, 8781017, 12739169
HMR_6257 | reverse triiodthyronine [cytosol] ⇌ reverse triiodthyronine [extracellular] | several | - | LOC106572122 or LOC106561698 or LOC106566442 or LOC106609189 or slco1c1 | 12883891, 12856180, 11023036, 1554704, 18021224, 4553030, 793184, 8725559, 8781017, 12739169
HMR_6258 | bilirubin-monoglucuronoside [cytosol] ⇌ bilirubin-monoglucuronoside [extracellular] | several | - | slc22a15 or oatx or ENSSSAG00000058083 or slc22a4 or si:dkey-119m7.4 or LOC106603831 or LOC106571318 or ENSSSAG00000071300 or ENSSSAG00000078305 | 12883891, 12856180, 11023036, 1554704, 18021224, 4553030, 793184, 8725559, 8781017, 12739169
HMR_6266 | prostaglandin D2 [extracellular] → prostaglandin D2 [cytosol] | several | - | LOC106568811 or LOC106574123 or LOC106560616 | 12883891, 12856180, 11023036, 1554704, 18021224, 4553030, 793184, 8725559, 8781017, 12739169
HMR_6392 | ATP [cytosol] + H2O [cytosol] + sulfotaurolithocholate [cytosol] → ADP [cytosol] + H+ [cytosol] + Pi [cytosol] + sulfotaurolithocholate [extracellular] | several | - | ENSSSAG00000009568 | 17404808
HMR_6406 | ATP [cytosol] + H2O [cytosol] + lipoic acid [extracellular] + 2 Na+ [extracellular] → ADP [cytosol] + H+ [cytosol] + lipoic acid [cytosol] + 2 Na+ [cytosol] + Pi [cytosol] | several | - | slc5a6a or LOC106603291 or slc5a6b or ENSSSAG00000076746 | 16415531
HMR_6424 | alpha-tocotrienol [cytosol] ⇌ alpha-tocotrienol [extracellular] | several | - | - | -
HMR_6439 | gamma-tocotrienol [extracellular] → gamma-tocotrienol [cytosol] | several | - | - | -
HMR_6440 | gamma-tocotrienol [cytosol] ⇌ gamma-tocotrienol [endoplasmic reticulum] | several | - | - | -
HMR_6462 | gamma-tocopherol [cytosol] ⇌ gamma-tocopherol [extracellular] | several | - | - | -
HMR_6474 | alpha-tocopherol [cytosol] ⇌ alpha-tocopherol [extracellular] | several | - | (sr-bi or scarb1) and npc1l1 | -
HMR_6512 | FAD [cytosol] ⇌ FAD [extracellular] | several | - | ENSSSAG00000001567 or ENSSSAG00000006428 or LOC100380870 or ENSSSAG00000043681 or LOC106561845 or ENSSSAG00000051651 or LOC106590572 or LOC100306801 or snapc1a or LOC106613137 or lpp2 or ENSSSAG00000064015 or ENSSSAG00000065228 or LOC106560230 or LOC106585174 or ENSSSAG00000068525 or LOC106569302 or ENSSSAG00000074614 or ENSSSAG00000074898 or ENSSSAG00000075115 or trnt1 or mtmr6 or LOC106568407 or LOC106568406 or ENSSSAG00000078413 or ENSSSAG00000079730 or ENSSSAG00000079982 | 14977409, 17466261
HMR_6516 | hydrogen-cyanide [cytosol] ⇌ hydrogen-cyanide [extracellular] | several | - | - | -
HMR_6628 | retinol [extracellular] → retinol [cytosol] | several | - | ((ENSSSAG00000002082 or ENSSSAG00000002104 or LOC106568934) and (ENSSSAG00000009197 or LOC106587923) and (LOC106578982 or rbp4)) or ((ENSSSAG00000009197 or LOC106587923) and (LOC106578982 or rbp4) and (LOC106613114 or ENSSSAG00000067878 or LOC106569023)) | -
HMR_6629: HMR 6629 | retinol [cytosol] ⇌ retinol [endoplasmic reticulum] | several | - | - | -
HMR_7109 | benzo[a]pyrene [extracellular] → benzo[a]pyrene [cytosol] | several | - | - | -
HMR_7111 | naphthalene [extracellular] → naphthalene [cytosol] | several | - | - | -
HMR_7113 | aflatoxin B1 [extracellular] → aflatoxin B1 [cytosol] | several | - | - | -
HMR_7115 | trichloroethene [extracellular] → trichloroethene [cytosol] | several | - | - | -
HMR_7117 | bromobenzene [extracellular] → bromobenzene [cytosol] | several | - | - | -
HMR_7119 | 7,12-dimethylbenz[a]anthracene [extracellular] → 7,12-dimethylbenz[a]anthracene [cytosol] | several | - | - | -
HMR_7121 | 4-(n-nitrosomethylamino)-1-(3-pyridyl)-1-butanone [extracellular] → 4-(n-nitrosomethylamino)-1-(3-pyridyl)-1-butanone [cytosol] | several | - | - | -
HMR_7123 | 1-nitronaphthalene [extracellular] → 1-nitronaphthalene [cytosol] | several | - | - | -
HMR_7125 | 1,1-dichloroethylene [extracellular] → 1,1-dichloroethylene [cytosol] | several | - | - | -
HMR_7127 | 1,2-dibromoethane [extracellular] → 1,2-dibromoethane [cytosol] | several | - | - | -
HMR_7223 | heparan sulfate proteoglycan [Golgi apparatus] → heparan sulfate proteoglycan [extracellular] | several | - | - | -
HMR_7224 | heparan sulfate proteoglycan [extracellular] → heparan sulfate proteoglycan [lysosome] | several | - | - | -
HMR_7253 | xylitol [cytosol] ⇌ xylitol [extracellular] | several | - | - | -
HMR_7372 | keratan sulfate I [Golgi apparatus] → keratan sulfate I [extracellular] | several | - | - | -
HMR_7374 | keratan sulfate I [extracellular] → keratan sulfate I [lysosome] | several | - | - | -
HMR_7453 | keratan sulfate II (core 2-linked) [Golgi apparatus] → keratan sulfate II (core 2-linked) [extracellular] | several | - | - | -
HMR_7454 | keratan sulfate II (core 2-linked) [extracellular] → keratan sulfate II (core 2-linked) [lysosome] | several | - | - | -
HMR_7482 | keratan sulfate II (core 4-linked) [Golgi apparatus] → keratan sulfate II (core 4-linked) [extracellular] | several | - | - | -
HMR_7483 | keratan sulfate II (core 4-linked) [extracellular] → keratan sulfate II (core 4-linked) [lysosome] | several | - | - | -
HMR_7499 | chondroitin sulfate A (GalNAc4S-GlcA) proteoglycan [Golgi apparatus] → chondroitin sulfate A (GalNAc4S-GlcA) proteoglycan [extracellular] | several | - | LOC106608683 or ENSSSAG00000062742 or LOC106602982 or LOC106577545 | -
HMR_7500 | chondroitin sulfate A (GalNAc4S-GlcA) proteoglycan [extracellular] → chondroitin sulfate A (GalNAc4S-GlcA) proteoglycan [lysosome] | several | - | - | -
HMR_7511 | chondroitin sulfate B - dermatan sulfate (IdoA2S-GalNAc4S) proteoglycan [Golgi apparatus] → chondroitin sulfate B - dermatan sulfate (IdoA2S-GalNAc4S) proteoglycan [extracellular] | several | - | - | -
HMR_7512 | chondroitin sulfate B - dermatan sulfate (IdoA2S-GalNAc4S) proteoglycan [extracellular] → chondroitin sulfate B - dermatan sulfate (IdoA2S-GalNAc4S) proteoglycan [lysosome] | several | - | - | -
HMR_7523 | chondroitin sulfate C (GalNAc6S-GlcA) proteoglycan [Golgi apparatus] → chondroitin sulfate C (GalNAc6S-GlcA) proteoglycan [extracellular] | several | - | - | -